EMBL GEMs Dermatophilus congolensis DSM 44180 NBRC 105199: Methionine Metabolism
Organism: Dermatophilus congolensis DSM 44180 NBRC 105199
14 reactions and 10 genes.
The model file names no subsystems; reactions are grouped by the subsystem or pathway that their identifiers have in BiGG, VMH, KEGG or MetaCyc, so a group may be only a fragment of its pathway.

1. Homoserine O trans acetylase (HSERTA), EC 2.3.1.31
   Acetyl-CoA + L-Homoserine <-> Coenzyme A + O Acetyl L homoserine  (cytosol)
   Genes: CKV89_RS00050

2. O acetylhomoserine  thiol  lyase (AHSERL2), EC 2.5.1.49
   Hydrogen sulfide + O Acetyl L homoserine -> Acetate + H+ + L-Homocysteine  (cytosol)

3. Adenosylhomocysteinase (AHCi), EC 3.3.1.1
   S-Adenosyl-L-homocysteine + H2O <-> Adenosine + L-Homocysteine  (cytosol)
   Genes: ahcY

4. Homocysteine S-methyltransferase (HCYSMT), EC 2.1.1.10
   S-Adenosyl-L-methionine + L-Homocysteine -> S-Adenosyl-L-homocysteine + H+ + L-Methionine  (cytosol)
   Genes: CKV89_RS03320

5. Cytosine 5 methyltransferase (CYTOM), EC 2.1.1.37
   S-Adenosyl-L-methionine + Cytosine <-> S-Adenosyl-L-homocysteine + H+ + 5-Methylcytosine  (cytosol)

6. Methionine adenosyltransferase (METAT), EC 2.5.1.6
   ATP + H2O + L-Methionine -> S-Adenosyl-L-methionine + Phosphate + Diphosphate  (cytosol)
   Genes: metK

7. Methionine oxidation (spontaneous) (METOX1s)
   Hydrogen peroxide + L-Methionine -> H2O + L-Methionine Sulfoxide  (cytosol)
   Genes: none (spontaneous)

8. L-methionine-S-oxide reductase (METSOXR1), EC 1.8.4.14
   L-Methionine Sulfoxide + Reduced thioredoxin -> H2O + L-Methionine + Oxidized thioredoxin  (cytosol)
   Genes: (trxA and msrA) or (trxA and msrA)

9. Methionine oxidation 2 (spontaneous) (METOX2s)
   Hydrogen peroxide + L-Methionine -> H2O + L-methionine-R-sulfoxide  (cytosol)
   Genes: none (spontaneous)

10. L-methionine-R-sulfoxide reductase (METSOXR2), EC 1.8.4.14
   L-methionine-R-sulfoxide + Reduced thioredoxin -> H2O + L-Methionine + Oxidized thioredoxin  (cytosol)
   Genes: msrB

11. Methionine synthase (METS), EC 2.1.1.13
   5-Methyltetrahydrofolate + L-Homocysteine -> H+ + L-Methionine + 5,6,7,8-Tetrahydrofolate  (cytosol)
   Genes: WP_084440798.1

12. Homoserine O-succinyltransferase (HSST), EC 2.3.1.46
   L-Homoserine + Succinyl-CoA -> Coenzyme A + O-Succinyl-L-homoserine  (cytosol)
   Genes: CKV89_RS00050

13. O-succinylhomoserine lyase (L-cysteine) (SHSL1), EC 2.5.1.48
   L-Cysteine + O-Succinyl-L-homoserine -> L-Cystathionine + H+ + Succinate  (cytosol)
   Genes: WP_028327489.1

14. Cystathionine b-lyase (CYSTL), EC 4.4.1.8
   L-Cystathionine + H2O -> L-Homocysteine + Ammonium + Pyruvate  (cytosol)
   Genes: WP_028327384.1